# Protein homeostasis > ubiquitin-proteasome system > ubiquitin-fold protein conjugation > ubiquitin conjugation (ubiquitylation) > polyubiquitination > Ubc13-Uev1 conjugating E2 complex

Organism: Utricularia gibba
Source: MapMan bin assignment (PLAZA 5.0)

Protein homeostasis > ubiquitin-proteasome system > ubiquitin-fold protein conjugation > ubiquitin conjugation (ubiquitylation) > polyubiquitination > Ubc13-Uev1 conjugating E2 complex > component Ubc13 (2):
unitig_899.g15359, unitig_746.g26626

Protein homeostasis > ubiquitin-proteasome system > ubiquitin-fold protein conjugation > ubiquitin conjugation (ubiquitylation) > polyubiquitination > Ubc13-Uev1 conjugating E2 complex > component Uev1 (3):
unitig_22.g5136 unitig_27.g25158 unitig_578.g15818

Identifier: 19.2.2.1.5.1
Parent bin: Protein homeostasis > ubiquitin-proteasome system > ubiquitin-fold protein conjugation > ubiquitin conjugation (ubiquitylation) > polyubiquitination
Child terms with annotated genes: Protein homeostasis > ubiquitin-proteasome system > ubiquitin-fold protein conjugation > ubiquitin conjugation (ubiquitylation) > polyubiquitination > Ubc13-Uev1 conjugating E2 complex > component Ubc13 (2); Protein homeostasis > ubiquitin-proteasome system > ubiquitin-fold protein conjugation > ubiquitin conjugation (ubiquitylation) > polyubiquitination > Ubc13-Uev1 conjugating E2 complex > component Uev1 (3)
